A KEGG organism pathway
Organism: Burkholderia pyrrocinia (Prokaryotes > Bacteria > Betaproteobacteria > Burkholderia)
Derived from the reference map by orthology, which does not show that the pathway is active here.

Reactions:
  Anthraniloyl-CoA => 2-Methylquinolin-4-ol. Anthraniloyl-CoA + 2 Malonyl-CoA <=> 2-Methylquinolin-4-ol + 3 CO2 + 3 CoA (R12049, EC 2.3.1.-). Catalysed by acyl carrier protein: ABD05_03830, ABD05_11235, ABD05_30955.
  Phosphoenolpyruvate <=> 3-Phosphonopyruvate (R00661, EC 5.4.2.9). Catalysed by phosphoenolpyruvate phosphomutase: ABD05_29915.
  3-Phosphonopyruvate => Phosphonoacetaldehyde. 3-Phosphonopyruvate <=> Phosphonoacetaldehyde + CO2 (R04053, EC 4.1.1.82). Catalysed by phosphonopyruvate decarboxylase: ABD05_29920.

Name of this pathway: Biosynthesis of various antibiotics - Burkholderia pyrrocinia
KEGG pathway bpyr00998
Class: Metabolism > Biosynthesis of other secondary metabolites
